Organism: Glycine max
Source: MapMan bin assignment (PLAZA 5.0)

Genes assigned to this bin (4):
Glyma.17G010750, LOC100777060, LOC100781232, LOC100812453

MapMan bin: Protein biosynthesis > aminoacyl-tRNA synthetase activities > leucine-tRNA ligase
Identifier: 17.2.12
Parent bin: Protein biosynthesis > aminoacyl-tRNA synthetase activities
